Organism: Homo sapiens

Components:
- SLIT3 (Slit homolog 3 protein, UniProt O75094)
- HOXC6 (Homeobox protein Hox-C6, UniProt P09630)
- CCL3 (C-C motif chemokine 3, UniProt P10147)
- EMX1 (Homeobox protein EMX1, UniProt Q04741)
- BEX4 (Protein BEX4, UniProt Q9NWD9)
- HS3ST3B1 (Heparan sulfate glucosamine 3-O-sulfotransferase 3B1, UniProt Q9Y662)

hu.MAP: huMAP3_07140.1
Evidence: machine learning method evidence used in automatic assertion (ECO:0008004)

Complex: Predicted complex BEX4-CCL3-EMX1-HOXC6 and others
Complex Portal accession: CPX-22037